Organism: Kosakonia quasisacchari. Proteins placed by automatic annotation (unreviewed entries).

Sub-pathway: lipid IV(A) from (3R)-3-hydroxytetradecanoyl-[acyl-carrier-protein] and UDP-N-acetyl-alpha-D-glucosamine
Step 1 of 6: acyl-[acyl-carrier-protein]--UDP-N-acetylglucosamine O-acyltransferase (EC 2.3.1.129). Genes: lpxA (E0L21_06835, A0A4R0HNB1)
  a (3R)-hydroxyacyl-[ACP] + UDP-N-acetyl-alpha-D-glucosamine = a UDP-3-O-[(3R)-3-hydroxyacyl]-N-acetyl-alpha-D-glucosamine + holo-[ACP] [RHEA:67812]
Step 2 of 6: UDP-3-O-acyl-N-acetylglucosamine deacetylase (EC 3.5.1.108). Genes: lpxC (E0L21_07215, A0A4R0HNH0)
  a UDP-3-O-[(3R)-3-hydroxyacyl]-N-acetyl-alpha-D-glucosamine + H2O = a UDP-3-O-[(3R)-3-hydroxyacyl]-alpha-D-glucosamine + acetate [RHEA:67816]
Step 3 of 6: UDP-3-O-(3-hydroxymyristoyl)glucosamine N-acyltransferase (EC 2.3.1.191). Genes: lpxD (E0L21_06845, A0A4R0HNB0)
  a UDP-3-O-[(3R)-3-hydroxyacyl]-alpha-D-glucosamine + a (3R)-hydroxyacyl-[ACP] = a UDP-2-N,3-O-bis[(3R)-3-hydroxyacyl]-alpha-D-glucosamine + holo-[ACP] + H(+) [RHEA:53836]
  UDP-3-O-[(3R)-3-hydroxytetradecanoyl]-alpha-D-glucosamine + (3R)-hydroxytetradecanoyl-[ACP] = UDP-2-N,3-O-bis[(3R)-3-hydroxytetradecanoyl]-alpha-D-glucosamine + holo-[ACP] + H(+) [RHEA:17817]
Step 4 of 6: UDP-2,3-diacylglucosamine diphosphatase (EC 3.6.1.54). Genes: lpxH (E0L21_00360, A0A4V2M165)
  UDP-2-N,3-O-bis[(3R)-3-hydroxytetradecanoyl]-alpha-D-glucosamine + H2O = 2-N,3-O-bis[(3R)-3-hydroxytetradecanoyl]-alpha-D-glucosaminyl 1-phosphate + UMP + 2 H(+) [RHEA:25213]
Step 5 of 6: lipid-A-disaccharide synthase (EC 2.4.1.182). Genes: lpxB (E0L21_06830, A0A4R0HS46)
  a lipid X + a UDP-2-N,3-O-bis[(3R)-3-hydroxyacyl]-alpha-D-glucosamine = a lipid A disaccharide + UDP + H(+) [RHEA:67828]
  2-N,3-O-bis[(3R)-3-hydroxytetradecanoyl]-alpha-D-glucosaminyl 1-phosphate + UDP-2-N,3-O-bis[(3R)-3-hydroxytetradecanoyl]-alpha-D-glucosamine = lipid A disaccharide (E. coli) + UDP + H(+) [RHEA:22668]
Step 6 of 6: tetraacyldisaccharide 4'-kinase (EC 2.7.1.130). Genes: lpxK (E0L21_15375, A0A4R0H4K8)
  a lipid A disaccharide + ATP = a lipid IVA + ADP + H(+) [RHEA:67840]

Pathway: lipid IV(A) biosynthesis (glycolipid biosynthesis) in Kosakonia quasisacchari.
